Nitrogen metabolism in Mycena indigotica

Class: Energy metabolism. Proteins placed by automatic annotation (unreviewed entries).

Member: glutamate synthase (NADH) (EC 1.4.1.14). Genes: MIND_01072700 (A0A8H6S9J3)
  2 L-glutamate + NAD(+) = L-glutamine + 2-oxoglutarate + NADH + H(+) [RHEA:13753]
